CTP biosynthesis via de novo pathway in Clostridium pasteurianum BC1

Class: Pyrimidine metabolism. Proteins placed by automatic annotation (unreviewed entries).

Sub-pathway: UDP from UMP (UMPK route)
Step 1 of 1: UMP kinase (EC 2.7.4.22). Genes: pyrH (Clopa_2579, R4KA68)
  UMP + ATP = UDP + ADP [RHEA:24400]

Sub-pathway: CTP from UDP
Step 2 of 2: CTP synthase (glutamine hydrolyzing) (EC 6.3.4.2). Genes: pyrG (Clopa_0373, R4JYQ7)
  UTP + L-glutamine + ATP + H2O = CTP + L-glutamate + ADP + phosphate + 2 H(+) [RHEA:26426]
  L-glutamine + H2O = L-glutamate + NH4(+) [RHEA:15889]
  UTP + NH4(+) + ATP = CTP + ADP + phosphate + 2 H(+) [RHEA:16597]
